Organism: Oryza sativa Kitaake
Source: MapMan bin assignment (PLAZA 5.0)

CaCA family (15):
OsKitaake04g289700, OsKitaake01g079200, OsKitaake02g031800, OsKitaake10g109900, OsKitaake05g286300, OsKitaake11g222000, OsKitaake01g208400, OsKitaake02g107000, OsKitaake03g062100, OsKitaake02g141500, OsKitaake12g217800, OsKitaake03g277100, OsKitaake03g206900, OsKitaake02g266700, OsKitaake11g031400

Family (10):
OsKitaake05g188400 OsKitaake04g067700 OsKitaake08g155700 OsKitaake01g392600 OsKitaake02g397500 OsKitaake03g175400 OsKitaake05g021500 OsKitaake03g096600 OsKitaake01g020800 OsKitaake02g351400

MapMan bin: Solute transport > carrier-mediated transport > CDF superfamily
Identifier: 24.2.9
Parent bin: Solute transport > carrier-mediated transport
Child terms with annotated genes: Solute transport > carrier-mediated transport > CDF superfamily > CaCA family (15); Solute transport > carrier-mediated transport > CDF superfamily > CDF family (10)
